# Chromatin organisation > post-translational histone modification > histone methylation > lysine methylation > class-I histone methyltransferase activities > PRC2 histone methylation complex > associated protein factors

Organism: Arabidopsis thaliana
Source: MapMan bin assignment (MapMan store resource 532)

Chromatin organisation > post-translational histone modification > histone methylation > lysine methylation > class-I histone methyltransferase activities > PRC2 histone methylation complex > associated protein factors > PRC2-recruiting factor (TRB) (3):
- TRB1 (telomere repeat binding factor 1)
- TRB2 (Homeodomain-like/winged-helix DNA-binding family protein)
- TRB3 (telomere repeat binding factor 3)

Chromatin organisation > post-translational histone modification > histone methylation > lysine methylation > class-I histone methyltransferase activities > PRC2 histone methylation complex > associated protein factors > PRC2-VRN-interacting factor (VIN3/VEL) (4):
VEL1, VEL2, VIN3, VRN5

Chromatin organisation > post-translational histone modification > histone methylation > lysine methylation > class-I histone methyltransferase activities > PRC2 histone methylation complex > associated protein factors > chromatin-silencing modulator (BLI) (1):
- BLI (BLISTER)

Chromatin organisation > post-translational histone modification > histone methylation > lysine methylation > class-I histone methyltransferase activities > PRC2 histone methylation complex > associated protein factors > chromatin-silencing modulator (ALP1) (1):
- AT3G63270 (nuclease)

Chromatin organisation > post-translational histone modification > histone methylation > lysine methylation > class-I histone methyltransferase activities > PRC2 histone methylation complex > associated protein factors > chromatin-silencing modulator (ALP2) (1):
AT5G24500

Chromatin organisation > post-translational histone modification > histone methylation > lysine methylation > class-I histone methyltransferase activities > PRC2 histone methylation complex > associated protein factors > histone H3 methylation reader (PWO) (3):
AT1G51745, AT3G03140, AT3G21295

Chromatin organisation > post-translational histone modification > histone methylation > lysine methylation > class-I histone methyltransferase activities > PRC2 histone methylation complex > associated protein factors > histone H3 demethylase (ICU11/CP) (5):
AT5G43660, AT1G48700, AT3G18210, AT1G48740, AT1G22950

Identifier: 12.3.1.1.2.1.2
Parent bin: Chromatin organisation > post-translational histone modification > histone methylation > lysine methylation > class-I histone methyltransferase activities > PRC2 histone methylation complex
Child terms with annotated genes: Chromatin organisation > post-translational histone modification > histone methylation > lysine methylation > class-I histone methyltransferase activities > PRC2 histone methylation complex > associated protein factors > PRC2-recruiting factor (TRB) (3); Chromatin organisation > post-translational histone modification > histone methylation > lysine methylation > class-I histone methyltransferase activities > PRC2 histone methylation complex > associated protein factors > PRC2-VRN-interacting factor (VIN3/VEL) (4); Chromatin organisation > post-translational histone modification > histone methylation > lysine methylation > class-I histone methyltransferase activities > PRC2 histone methylation complex > associated protein factors > chromatin-silencing modulator (BLI) (1); Chromatin organisation > post-translational histone modification > histone methylation > lysine methylation > class-I histone methyltransferase activities > PRC2 histone methylation complex > associated protein factors > chromatin-silencing modulator (ALP1) (1); Chromatin organisation > post-translational histone modification > histone methylation > lysine methylation > class-I histone methyltransferase activities > PRC2 histone methylation complex > associated protein factors > chromatin-silencing modulator (ALP2) (1); Chromatin organisation > post-translational histone modification > histone methylation > lysine methylation > class-I histone methyltransferase activities > PRC2 histone methylation complex > associated protein factors > histone H3 methylation reader (PWO) (3); Chromatin organisation > post-translational histone modification > histone methylation > lysine methylation > class-I histone methyltransferase activities > PRC2 histone methylation complex > associated protein factors > histone H3 demethylase (ICU11/CP) (5)
